# Valine, leucine and isoleucine degradation - Leucobacter viscericola
KEGG pathway lvi00280
Organism: Leucobacter viscericola (Prokaryotes > Bacteria > Actinomycetota > Leucobacter)
The steps and any description are KEGG's general ones. This genome's genes are matched to them by orthology.
Class: Metabolism > Amino acid metabolism

Leucine degradation, leucine => acetoacetate + acetyl-CoA (module M00036, partly present)
1. L-Leucine <=> 4-Methyl-2-oxopentanoate. L-Leucine + 2-Oxoglutarate <=> 4-Methyl-2-oxopentanoate + L-Glutamate (R01090, EC 2.6.1.42). Catalysed by branched-chain amino acid aminotransferase: G7068_15125.
2. 4-Methyl-2-oxopentanoate + Enzyme N6-(lipoyl)lysine => [Dihydrolipoyllysine-residue (2-methylpropanoyl)transferase] S-(3-methylbutanoyl)dihydrolipoyllysine. 4-Methyl-2-oxopentanoate + Thiamin diphosphate <=> 3-Methyl-1-hydroxybutyl-ThPP + CO2 (R07601, EC 1.2.4.4). Catalysed by 2-oxoisovalerate dehydrogenase E1 component subunit alpha: G7068_09590, pdhA (G7068_10230); 2-oxoisovalerate dehydrogenase E1 component subunit beta: G7068_09595, G7068_10225. Then: 3-Methyl-1-hydroxybutyl-ThPP + Enzyme N6-(lipoyl)lysine <=> [Dihydrolipoyllysine-residue (2-methylpropanoyl)transferase] S-(3-methylbutanoyl)dihydrolipoyllysine + Thiamin diphosphate (R07602, EC 1.2.4.4). Catalysed by 2-oxoisovalerate dehydrogenase E1 component subunit alpha: G7068_09590, pdhA; 2-oxoisovalerate dehydrogenase E1 component subunit beta: G7068_09595, G7068_10225.
3. [Dihydrolipoyllysine-residue (2-methylpropanoyl)transferase] S-(3-methylbutanoyl)dihydrolipoyllysine => 3-Methylbutanoyl-CoA + Enzyme N6-(dihydrolipoyl)lysine. 3-Methylbutanoyl-CoA + Enzyme N6-(dihydrolipoyl)lysine <=> CoA + [Dihydrolipoyllysine-residue (2-methylpropanoyl)transferase] S-(3-methylbutanoyl)dihydrolipoyllysine (R04097, EC 2.3.1.168). Catalysed by 2-oxoisovalerate dehydrogenase E2 component (dihydrolipoyl transacylase): G7068_09600, G7068_10220.
4. Enzyme N6-(dihydrolipoyl)lysine => Enzyme N6-(lipoyl)lysine. Enzyme N6-(dihydrolipoyl)lysine + NAD+ <=> Enzyme N6-(lipoyl)lysine + NADH + H+ (R07618, EC 1.8.1.4). Catalysed by dihydrolipoyl dehydrogenase: lpdA (G7068_01350).
5. From the product of step 3: 3-Methylbutanoyl-CoA => 3-Methylcrotonyl-CoA. 3-Methylbutanoyl-CoA + FAD <=> 3-Methylcrotonyl-CoA + FADH2 (R04095, EC 1.3.8.7). Catalysed by acyl-CoA dehydrogenase: G7068_06925.
6. 3-Methylcrotonyl-CoA => 3-Methylglutaconyl-CoA. Reaction R04138. No gene is listed for this step.
7. 3-Methylglutaconyl-CoA <=> (S)-3-Hydroxy-3-methylglutaryl-CoA. Reaction R02085. No gene is listed for this step.
8. (S)-3-Hydroxy-3-methylglutaryl-CoA => Acetoacetate. Reaction R01360. No gene is listed for this step.

Further reactions
- Propanoyl-CoA => (S)-Methylmalonyl-CoA. ATP + Propanoyl-CoA + HCO3- <=> ADP + Orthophosphate + (S)-Methylmalonyl-CoA (R01859, EC 6.4.1.3). Catalysed by acetyl-CoA/propionyl-CoA/long-chain acyl-CoA carboxylase, biotin carboxylase, biotin carboxyl carrier protein: G7068_10070, G7068_11745; propionyl-CoA/long-chain acyl-CoA carboxylase carboxyl transferase subunit: G7068_12255.
- 3-Methyl-2-oxobutanoic acid + Thiamin diphosphate => 2-Methyl-1-hydroxypropyl-ThPP. 3-Methyl-2-oxobutanoic acid + Thiamin diphosphate <=> 2-Methyl-1-hydroxypropyl-ThPP + CO2 (R07599, EC 1.2.4.4). Catalysed by 2-oxoisovalerate dehydrogenase E1 component subunit alpha: G7068_09590, pdhA; 2-oxoisovalerate dehydrogenase E1 component subunit beta: G7068_09595, G7068_10225.
- 2-Methyl-1-hydroxypropyl-ThPP + Enzyme N6-(lipoyl)lysine <=> [Dihydrolipoyllysine-residue (2-methylpropanoyl)transferase] S-(2-methylpropanoyl)dihydrolipoyllysine + Thiamin diphosphate (R07600, EC 1.2.4.4). Catalysed by 2-oxoisovalerate dehydrogenase E1 component subunit alpha: G7068_09590, pdhA; 2-oxoisovalerate dehydrogenase E1 component subunit beta: G7068_09595, G7068_10225.
- (S)-3-Methyl-2-oxopentanoic acid + Thiamin diphosphate => 2-Methyl-1-hydroxybutyl-ThPP. (S)-3-Methyl-2-oxopentanoic acid + Thiamin diphosphate <=> 2-Methyl-1-hydroxybutyl-ThPP + CO2 (R07603, EC 1.2.4.4). Catalysed by 2-oxoisovalerate dehydrogenase E1 component subunit alpha: G7068_09590, pdhA; 2-oxoisovalerate dehydrogenase E1 component subunit beta: G7068_09595, G7068_10225.
- Enzyme N6-(lipoyl)lysine + 2-Methyl-1-hydroxybutyl-ThPP => [Dihydrolipoyllysine-residue (2-methylpropanoyl)transferase] S-(2-methylbutanoyl)dihydrolipoyllysine + Thiamin diphosphate. 2-Methyl-1-hydroxybutyl-ThPP + Enzyme N6-(lipoyl)lysine <=> [Dihydrolipoyllysine-residue (2-methylpropanoyl)transferase] S-(2-methylbutanoyl)dihydrolipoyllysine + Thiamin diphosphate (R07604, EC 1.2.4.4). Catalysed by 2-oxoisovalerate dehydrogenase E1 component subunit alpha: G7068_09590, pdhA; 2-oxoisovalerate dehydrogenase E1 component subunit beta: G7068_09595, G7068_10225.
- [Dihydrolipoyllysine-residue (2-methylpropanoyl)transferase] S-(2-methylbutanoyl)dihydrolipoyllysine => (S)-2-Methylbutanoyl-CoA + Enzyme N6-(dihydrolipoyl)lysine. (S)-2-Methylbutanoyl-CoA + Enzyme N6-(dihydrolipoyl)lysine <=> CoA + [Dihydrolipoyllysine-residue (2-methylpropanoyl)transferase] S-(2-methylbutanoyl)dihydrolipoyllysine (R03174, EC 2.3.1.168). Catalysed by 2-oxoisovalerate dehydrogenase E2 component (dihydrolipoyl transacylase): G7068_09600, G7068_10220.
- (S)-2-Methylbutanoyl-CoA => 2-Methylbut-2-enoyl-CoA. (S)-2-Methylbutanoyl-CoA + Acceptor <=> 2-Methylbut-2-enoyl-CoA + Reduced acceptor (R03172, EC 1.3.8.7). Catalysed by acyl-CoA dehydrogenase: G7068_06925.
- 2-Methylbut-2-enoyl-CoA => (2S,3S)-3-Hydroxy-2-methylbutanoyl-CoA. (2S,3S)-3-Hydroxy-2-methylbutanoyl-CoA <=> 2-Methylbut-2-enoyl-CoA + H2O (R04204, EC 4.2.1.17). Catalysed by enoyl-CoA hydratase: G7068_03530.
- 2-Methylacetoacetyl-CoA => Propanoyl-CoA + Acetyl-CoA. Propanoyl-CoA + Acetyl-CoA <=> CoA + 2-Methylacetoacetyl-CoA (R00927, EC 2.3.1.16). Catalysed by acetyl-CoA acyltransferase: G7068_01255.
- Acetyl-CoA <=> Acetoacetyl-CoA. 2 Acetyl-CoA <=> CoA + Acetoacetyl-CoA (R00238, EC 2.3.1.16, 2.3.1.9). Catalysed by acetyl-CoA C-acetyltransferase: G7068_10815, G7068_14960; acetyl-CoA acyltransferase: G7068_01255.
- [Dihydrolipoyllysine-residue (2-methylpropanoyl)transferase] S-(2-methylpropanoyl)dihydrolipoyllysine => 2-Methylpropanoyl-CoA + Enzyme N6-(dihydrolipoyl)lysine. 2-Methylpropanoyl-CoA + Enzyme N6-(dihydrolipoyl)lysine <=> CoA + [Dihydrolipoyllysine-residue (2-methylpropanoyl)transferase] S-(2-methylpropanoyl)dihydrolipoyllysine (R02662, EC 2.3.1.168). Catalysed by 2-oxoisovalerate dehydrogenase E2 component (dihydrolipoyl transacylase): G7068_09600, G7068_10220.
- 2-Methylpropanoyl-CoA => 2-Methylprop-2-enoyl-CoA. 2-Methylpropanoyl-CoA + Acceptor <=> 2-Methylprop-2-enoyl-CoA + Reduced acceptor (R02661, EC 1.3.8.7). Catalysed by acyl-CoA dehydrogenase: G7068_06925.
- 2-Methylprop-2-enoyl-CoA => (S)-3-Hydroxyisobutyryl-CoA. 2-Methylprop-2-enoyl-CoA + H2O <=> (S)-3-Hydroxyisobutyryl-CoA (R04224, EC 4.2.1.17). Catalysed by enoyl-CoA hydratase: G7068_03530.
- (S)-3-Hydroxyisobutyrate <=> (S)-Methylmalonate semialdehyde. (S)-3-Hydroxyisobutyrate + NAD+ <=> (S)-Methylmalonate semialdehyde + NADH + H+ (R05066, EC 1.1.1.31). Catalysed by 3-hydroxyisobutyrate dehydrogenase: mmsB (G7068_03535), G7068_09015.
- (S)-Methylmalonate semialdehyde => Methylmalonate. (S)-Methylmalonate semialdehyde + NAD+ + H2O <=> Methylmalonate + NADH + H+ (R03869, EC 1.2.1.3). Catalysed by aldehyde dehydrogenase (NAD+): G7068_13040.
- 3-Methylcrotonyl-CoA <=> 3-Hydroxyisovaleryl-CoA. 3-Hydroxyisovaleryl-CoA <=> 3-Methylcrotonyl-CoA + H2O (R04137, EC 4.2.1.17). Catalysed by enoyl-CoA hydratase: G7068_03530.
- L-Valine <=> 3-Methyl-2-oxobutanoic acid. L-Valine + 2-Oxoglutarate <=> 3-Methyl-2-oxobutanoic acid + L-Glutamate (R01214, EC 2.6.1.42). Catalysed by branched-chain amino acid aminotransferase: G7068_15125.
- 2-Methyl-3-oxopropanoate => Propanoyl-CoA. 2-Methyl-3-oxopropanoate + CoA + NAD+ <=> Propanoyl-CoA + CO2 + NADH + H+ (R00922, EC 1.2.1.27). Catalysed by malonate-semialdehyde dehydrogenase (acetylating) / methylmalonate-semialdehyde dehydrogenase: G7068_07545, G7068_09680.
- L-Isoleucine <=> (S)-3-Methyl-2-oxopentanoic acid. L-Isoleucine + 2-Oxoglutarate <=> (S)-3-Methyl-2-oxopentanoic acid + L-Glutamate (R02199, EC 2.6.1.42). Catalysed by branched-chain amino acid aminotransferase: G7068_15125.
- L-3-Aminoisobutanoate <=> (S)-Methylmalonate semialdehyde. L-3-Aminoisobutanoate + 2-Oxoglutarate <=> (S)-Methylmalonate semialdehyde + L-Glutamate (R04188, EC 2.6.1.22). Catalysed by 4-aminobutyrate aminotransferase / (S)-3-amino-2-methylpropionate transaminase / 5-aminovalerate transaminase: gabT (G7068_02330).

Compounds on the reference map, across all species
Acetyl-CoA; Thiamin diphosphate; Succinyl-CoA; Propanoyl-CoA; L-Leucine; 3-Methyl-2-oxobutanoic acid; Acetoacetate; L-Valine; 4-Methyl-2-oxopentanoate; Acetoacetyl-CoA; 2-Methyl-3-oxopropanoate; (S)-3-Hydroxy-3-methylglutaryl-CoA; L-Isoleucine; 2-Methylpropanoyl-CoA; (S)-3-Methyl-2-oxopentanoic acid; (S)-Methylmalonyl-CoA; (R)-3-Amino-2-methylpropanoate; (R)-Methylmalonyl-CoA; Methylmalonate; 3-Methylbutanoyl-CoA; 3-Methylcrotonyl-CoA; 3-Methylglutaconyl-CoA; L-3-Aminoisobutanoate; 2-Methylacetoacetyl-CoA; 2-Methylbut-2-enoyl-CoA; 2-Methylprop-2-enoyl-CoA; (2S,3S)-3-Hydroxy-2-methylbutanoyl-CoA; Branched chain fatty acid; 3-Hydroxyisovaleryl-CoA; (S)-3-Hydroxyisobutyryl-CoA; (S)-3-Hydroxyisobutyrate; (S)-Methylmalonate semialdehyde; Enzyme N6-(lipoyl)lysine; Enzyme N6-(dihydrolipoyl)lysine; 3-Methyl-1-hydroxybutyl-ThPP; [Dihydrolipoyllysine-residue (2-methylpropanoyl)transferase] S-(3-methylbutanoyl)dihydrolipoyllysine; 2-Methyl-1-hydroxypropyl-ThPP; [Dihydrolipoyllysine-residue (2-methylpropanoyl)transferase] S-(2-methylpropanoyl)dihydrolipoyllysine; 2-Methyl-1-hydroxybutyl-ThPP; [Dihydrolipoyllysine-residue (2-methylpropanoyl)transferase] S-(2-methylbutanoyl)dihydrolipoyllysine; (S)-2-Methylbutanoyl-CoA; 3-Hydroxyisovalerate

Related pathways
- Citrate cycle (TCA cycle); Pyrimidine metabolism; Valine, leucine and isoleucine biosynthesis; Propanoate metabolism; Terpenoid backbone biosynthesis
